3-deoxy-D-manno-octulosonate biosynthesis in Pseudidiomarina planktonica

Class: Carbohydrate biosynthesis. Proteins placed by automatic annotation (unreviewed entries).

Sub-pathway: 3-deoxy-D-manno-octulosonate from D-ribulose 5-phosphate
Step 2 of 3: 3-deoxy-8-phosphooctulonate synthase (EC 2.5.1.55). Genes: kdsA (SAMN06297229_0948, A0A1Y6ENX7)
  D-arabinose 5-phosphate + phosphoenolpyruvate + H2O = 3-deoxy-alpha-D-manno-2-octulosonate-8-phosphate + phosphate [RHEA:14053]
